Amino Acid Metabolism in Nocardiopsis flavescens CGMCC 4 5723
Subsystem of EMBL GEMs Nocardiopsis flavescens CGMCC 4 5723, a genome-scale metabolic model of Nocardiopsis flavescens CGMCC 4 5723. It holds 3 reactions and 5 genes.
The model file names no subsystems; reactions are grouped by the subsystem or pathway that their identifiers have in BiGG, VMH, KEGG or MetaCyc, so a group may be only a fragment of its pathway.

- L-Alanine + H2O + NAD+ → H+ + NADH + Ammonium + Pyruvate in the cytosol. L-alanine dehydrogenase (EC 1.4.1.1), encoded by WP_073375776.1.
- L-Glutamate 5-semialdehyde + H2O + NAD+ → L-Glutamate + 2 H+ + NADH in the cytosol. PUTA3 (EC 1.2.1.88), encoded by WP_073383838.1.
- N2-Acetyl-L-ornithine + L-Glutamate ⇌ N-Acetyl-L-glutamate + Ornithine in the cytosol. Ornithine transacetylase (EC 2.3.1.35), encoded by WP_073376895.1 or WP_073377332.1 or WP_073384082.1.